Potri.007G039400 targets
Populus trichocarpa, PlantRegMap

Method: promoter scan with the factor's binding motif, no further support

Genes with the motif in their promoter (260):
Potri.002G088400 Potri.003G164600 Potri.010G219600 Potri.015G142600 Potri.015G091500 Potri.009G166500 Potri.004G100800 Potri.012G012300 Potri.011G011900 Potri.015G008300 Potri.001G062200 Potri.005G082600 Potri.T042100 Potri.003G117800 Potri.T008600 Potri.001G035500 Potri.016G008500 Potri.006G259000 Potri.015G033900 Potri.005G175200 Potri.017G133700 Potri.014G030400 Potri.T138500 Potri.001G294000 Potri.002G116400
Potri.006G162600 Potri.002G006000 Potri.001G110700 Potri.011G002300 Potri.001G130900 Potri.002G209300 Potri.019G008600 Potri.004G144300 Potri.003G184500 Potri.001G459800 Potri.008G113100 Potri.002G196300 Potri.006G185800 Potri.019G107300 Potri.008G070800 Potri.010G027000 Potri.004G222600 Potri.001G037500 Potri.T169400 Potri.006G038600 Potri.011G152300 Potri.T031000 Potri.004G168100 Potri.009G038700 Potri.007G083700
Potri.018G116900 Potri.011G103000 Potri.004G143600 Potri.008G184100 Potri.016G102100 Potri.002G015300 Potri.008G069400 Potri.019G060400 Potri.004G164400 Potri.005G055800 Potri.019G009300 Potri.016G007900 Potri.001G061400 Potri.013G030200 Potri.013G103800 Potri.007G083800 Potri.002G259800 Potri.012G093500 Potri.003G189500 Potri.004G160900 Potri.002G049300 Potri.010G096500 Potri.014G083800 Potri.004G193900 Potri.012G019700
Potri.001G336100 Potri.001G064700 Potri.016G040700 Potri.005G197500 Potri.003G060400 Potri.008G042200 Potri.017G117900 Potri.011G124400 Potri.008G029800 Potri.014G168000 Potri.012G016500 Potri.001G180600 Potri.016G137900 Potri.014G014200 Potri.002G139000 Potri.002G051800 Potri.007G011900 Potri.001G343800 Potri.002G145400 Potri.007G083300 Potri.004G142100 Potri.014G195400 Potri.008G167300 Potri.009G119800 Potri.010G033100
Potri.002G153300 Potri.008G082400 Potri.006G280400 Potri.003G049100 Potri.T042200 Potri.001G366400 Potri.005G007800 Potri.T177000 Potri.014G169400 Potri.018G084200 Potri.002G198200 Potri.015G009800 Potri.T048100 Potri.004G147600 Potri.014G024000 Potri.019G113500 Potri.007G105500 Potri.004G008400 Potri.004G014800 Potri.005G049300 Potri.001G275000 Potri.002G251900 Potri.019G057300 Potri.009G060900 Potri.002G163100
Potri.008G101300 Potri.018G055900 Potri.006G249600 Potri.T091100 Potri.010G084900 Potri.001G346000 Potri.006G230300 Potri.011G133000 Potri.006G271800 Potri.T055900 Potri.016G058200 Potri.016G013200 Potri.002G113200 Potri.007G088300 Potri.012G084900 Potri.013G150600 Potri.007G136800 Potri.010G178100 Potri.005G012700 Potri.004G209200 Potri.006G156800 Potri.012G010500 Potri.T077800 Potri.002G070200 Potri.002G185800
Potri.013G065900 Potri.004G026800 Potri.002G089200 Potri.T179500 Potri.T056000 Potri.019G008100 Potri.008G084700 Potri.011G158700 Potri.016G142200 Potri.010G208900 Potri.011G033700 Potri.014G195000 Potri.016G008700 Potri.014G175700 Potri.006G022700 Potri.007G094100 Potri.019G118400 Potri.005G186700 Potri.018G041300 Potri.011G089000 Potri.001G396900 Potri.010G070900 Potri.009G035000 Potri.006G209200 Potri.014G143500
Potri.012G010700 Potri.014G140100 Potri.012G017700 Potri.001G328400 Potri.007G010300 Potri.003G181900 Potri.007G056400 Potri.009G033400 Potri.019G050900 Potri.017G085500 Potri.016G138900 Potri.018G151500 Potri.019G028800 Potri.016G004500 Potri.019G009100 Potri.003G101700 Potri.002G103400 Potri.003G120400 Potri.T079500 Potri.002G011200 Potri.004G035400 Potri.013G082900 Potri.T011800 Potri.013G156500 Potri.017G094500
Potri.009G083200 Potri.T048900 Potri.006G115700 Potri.018G077800 Potri.014G132600 Potri.019G097100 Potri.002G064700 Potri.013G002600 Potri.003G163600 Potri.003G068700 Potri.009G081100 Potri.013G013200 Potri.001G042100 Potri.010G239700 Potri.015G061400 Potri.003G134000 Potri.011G035700 Potri.T096100 Potri.002G090900 Potri.017G015400 Potri.009G061300 Potri.019G106400 Potri.010G034500 Potri.011G083400 Potri.004G123400
Potri.006G276600 Potri.007G098200 Potri.002G048800 Potri.002G171800 Potri.016G033000 Potri.010G129900 Potri.008G223100 Potri.004G037400 Potri.016G004200 Potri.001G465200 Potri.006G106000 Potri.002G104300 Potri.006G265500 Potri.002G167800 Potri.013G160700 Potri.010G194000 Potri.019G124000 Potri.T013100 Potri.004G156700 Potri.014G185900 Potri.001G205900 Potri.004G102900 Potri.007G048400 Potri.017G050600 Potri.003G214100
Potri.T054000 Potri.008G054000 Potri.003G168800 Potri.016G056600 Potri.011G110600 Potri.006G272100 Potri.T141100 Potri.019G008700 Potri.001G059000 Potri.005G173900
